A KEGG organism pathway
Organism: Bordetella avium (Prokaryotes > Bacteria > Betaproteobacteria > Bordetella)
Genes are placed on KEGG's reference pathway by orthology. The organism may not use every step.

[Reaction sequence 1]
Step 1: Chorismate <=> 4-Hydroxybenzoate. 4-Hydroxybenzoate + Pyruvate <=> Chorismate (R01302, EC 4.1.3.40). Catalysed by chorismate lyase: BAV1650.
Step 2: 4-Hydroxybenzoate + all-trans-Polyprenyl diphosphate => 4-Hydroxy-3-polyprenylbenzoate. all-trans-Polyprenyl diphosphate + 4-Hydroxybenzoate <=> 4-Hydroxy-3-polyprenylbenzoate + Diphosphate (R05000, EC 2.5.1.39). Catalysed by 4-hydroxybenzoate polyprenyltransferase: BAV0107.
Step 3: 4-Hydroxy-3-polyprenylbenzoate => 2-Polyprenylphenol. 2-Polyprenylphenol + CO2 <=> 4-Hydroxy-3-polyprenylbenzoate (R04985, EC 4.1.1.98). Catalysed by 4-hydroxy-3-polyprenylbenzoate decarboxylase: ubiD (BAV0854); flavin prenyltransferase: ubiX (BAV0300).
Step 4: 2-Polyprenylphenol => 2-Polyprenyl-6-hydroxyphenol. 2-Polyprenylphenol + NADPH + H+ + Oxygen <=> 2-Polyprenyl-6-hydroxyphenol + NADP+ + H2O (R08768, EC 1.14.13.240). Catalysed by 2-polyprenylphenol 6-hydroxylase: visC (BAV3230).
Step 5: 2-Polyprenyl-6-hydroxyphenol => 2-Polyprenyl-6-methoxyphenol. 2-Polyprenyl-6-hydroxyphenol + S-Adenosyl-L-methionine <=> 2-Polyprenyl-6-methoxyphenol + S-Adenosyl-L-homocysteine (R08769, EC 2.1.1.222). Catalysed by 2-polyprenyl-6-hydroxyphenyl methylase / 3-demethylubiquinone-9 3-methyltransferase: ubiG (BAV1345).
Step 6: 2-Polyprenyl-6-methoxyphenol => 2-Methoxy-6-all-trans-polyprenyl-1,4-benzoquinol. 2-Polyprenyl-6-methoxyphenol + Oxygen <=> 2-Methoxy-6-all-trans-polyprenyl-1,4-benzoquinol + H2O (R12658, EC 1.14.13.-). Catalysed by 2-octaprenyl-6-methoxyphenol hydroxylase: ubiH (BAV2773).
Step 7: 2-Methoxy-6-all-trans-polyprenyl-1,4-benzoquinol => 5-Methoxy-2-methyl-3-(all-trans-polyprenyl)benzene-1,4-diol. S-Adenosyl-L-methionine + 2-Methoxy-6-all-trans-polyprenyl-1,4-benzoquinol <=> S-Adenosyl-L-homocysteine + 5-Methoxy-2-methyl-3-(all-trans-polyprenyl)benzene-1,4-diol (R09737, EC 2.1.1.201). Catalysed by demethylmenaquinone methyltransferase / 2-methoxy-6-polyprenyl-1,4-benzoquinol methylase: ubiE (BAV3089).
Step 8: 5-Methoxy-2-methyl-3-(all-trans-polyprenyl)benzene-1,4-diol => 3-Demethylubiquinol. 5-Methoxy-2-methyl-3-(all-trans-polyprenyl)benzene-1,4-diol + Reduced acceptor + Oxygen <=> 3-Demethylubiquinol + Acceptor + H2O (R12067, EC 1.14.99.60). Catalysed by 3-demethoxyubiquinol 3-hydroxylase: BAV0509.
Step 9: 3-Demethylubiquinol => Ubiquinol. S-Adenosyl-L-methionine + 3-Demethylubiquinol <=> S-Adenosyl-L-homocysteine + Ubiquinol (R12657, EC 2.1.1.64). Catalysed by 2-polyprenyl-6-hydroxyphenyl methylase / 3-demethylubiquinone-9 3-methyltransferase: ubiG.

[Further reactions]
* Demethylmenaquinol => Menaquinol. Demethylmenaquinol + S-Adenosyl-L-methionine <=> Menaquinol + S-Adenosyl-L-homocysteine (R09736, EC 2.1.1.163). Catalysed by demethylmenaquinone methyltransferase / 2-methoxy-6-polyprenyl-1,4-benzoquinol methylase: ubiE.
* Links 2-Polyprenyl-3-methyl-6-methoxy-1,4-benzoquinone and 2-Polyprenyl-3-methyl-5-hydroxy-6-methoxy-1,4-benzoquinone. 2-Polyprenyl-3-methyl-6-methoxy-1,4-benzoquinone + Reduced acceptor + Oxygen <=> 2-Polyprenyl-3-methyl-5-hydroxy-6-methoxy-1,4-benzoquinone + Acceptor + H2O (R08775, EC 1.14.13.-). Catalysed by 3-demethoxyubiquinol 3-hydroxylase: BAV0509.
* 3-(4-Hydroxyphenyl)pyruvate => Homogentisate. 3-(4-Hydroxyphenyl)pyruvate + Oxygen <=> Homogentisate + CO2 (R02521, EC 1.13.11.27). Catalysed by 4-hydroxyphenylpyruvate dioxygenase: bllY (BAV2894).
* 4-Hydroxybenzoyl-CoA => 4-Hydroxybenzoate. 4-Hydroxybenzoyl-CoA + H2O <=> 4-Hydroxybenzoate + CoA (R01301, EC 3.1.2.23). Catalysed by 4-hydroxybenzoyl-CoA thioesterase: BAV3019.
* 2-Polyprenyl-6-methoxyphenol + Oxygen <=> 2-Polyprenyl-6-methoxy-1,4-benzoquinone + H2O (R08773, EC 1.14.13.-). Catalysed by 2-octaprenyl-6-methoxyphenol hydroxylase: ubiH.
* 2-Polyprenyl-6-methoxy-1,4-benzoquinone + S-Adenosyl-L-methionine <=> 2-Polyprenyl-3-methyl-6-methoxy-1,4-benzoquinone + S-Adenosyl-L-homocysteine (R08774). Catalysed by demethylmenaquinone methyltransferase / 2-methoxy-6-polyprenyl-1,4-benzoquinol methylase: ubiE.

The pathway described above: Ubiquinone and other terpenoid-quinone biosynthesis - Bordetella avium
KEGG pathway bav00130
Class: Metabolism > Metabolism of cofactors and vitamins

[Modules complete in this genome]
* Ubiquinone biosynthesis, prokaryotes, chorismate (+ polyprenyl-PP) => ubiquinol (M00117)
